UDP-alpha-D-xylose biosynthesis in Candidatus Neomicrothrix parvicella RN1

Class: Nucleotide-sugar biosynthesis. Proteins placed by automatic annotation (unreviewed entries).

Other members. Genes: BN381_10177 (R4YYC0)
